Pathway: One carbon pool by folate - Thomasclavelia ramosa
KEGG pathway erm00670
Organism: Thomasclavelia ramosa (Prokaryotes > Bacteria > other Bacillota > Thomasclavelia)
Derived from the reference map by orthology, which does not show that the pathway is active here.
Class: Metabolism > Metabolism of cofactors and vitamins

C1-unit interconversion, prokaryotes (module M00140, complete in this genome)
Step 1: Tetrahydrofolate <=> 5,10-Methylenetetrahydrofolate. 5,10-Methylenetetrahydrofolate + Glycine + H2O <=> Tetrahydrofolate + L-Serine (R00945, EC 2.1.2.1). Catalysed by glycine hydroxymethyltransferase: EYR00_00575.
Step 2: 5,10-Methylenetetrahydrofolate <=> 5,10-Methenyltetrahydrofolate. 5,10-Methylenetetrahydrofolate + NADP+ <=> 5,10-Methenyltetrahydrofolate + NADPH (R01220, EC 1.5.1.5). Catalysed by methylenetetrahydrofolate dehydrogenase (NADP+) / methenyltetrahydrofolate cyclohydrolase: folD (EYR00_01585).
Step 3: 5,10-Methenyltetrahydrofolate <=> 10-Formyltetrahydrofolate. 5,10-Methenyltetrahydrofolate + H2O <=> 10-Formyltetrahydrofolate + H+ (R01655, EC 3.5.4.9). Catalysed by methylenetetrahydrofolate dehydrogenase (NADP+) / methenyltetrahydrofolate cyclohydrolase: folD.
Step 4: 10-Formyltetrahydrofolate <=> Tetrahydrofolate. Tetrahydrofolate + Formate + ATP <=> ADP + Orthophosphate + 10-Formyltetrahydrofolate (R00943, EC 6.3.4.3). Catalysed by formate--tetrahydrofolate ligase: EYR00_08395.

Further reactions
  5-Methyltetrahydrofolate <=> Tetrahydrofolate. 5-Methyltetrahydrofolate + L-Homocysteine <=> Tetrahydrofolate + L-Methionine (R00946, EC 2.1.1.13). Catalysed by 5-methyltetrahydrofolate--homocysteine methyltransferase: EYR00_09650.
  5,10-Methylenetetrahydrofolate <=> Dihydrofolate. dUMP + 5,10-Methylenetetrahydrofolate <=> Dihydrofolate + dTMP (R02101, EC 2.1.1.45). Catalysed by thymidylate synthase: EYR00_06035.
  Dihydrofolate <=> Tetrahydrofolate. Tetrahydrofolate + NAD+ <=> Dihydrofolate + NADH + H+ (R00936, EC 1.5.1.3). Catalysed by dihydrofolate reductase: EYR00_06040.
  Dihydrofolate <=> Tetrahydrofolate. Tetrahydrofolate + NADP+ <=> Dihydrofolate + NADPH + H+ (R00939, EC 1.5.1.3). Catalysed by dihydrofolate reductase: EYR00_06040.
  5,10-Methylenetetrahydrofolate => 5-Methyltetrahydrofolate. 5-Methyltetrahydrofolate + NAD+ <=> 5,10-Methylenetetrahydrofolate + NADH + H+ (R07168, EC 1.5.1.54). Catalysed by methylenetetrahydrofolate reductase (NADH): metF (EYR00_09640).
  Folinic acid => 5,10-Methenyltetrahydrofolate. ATP + Folinic acid + H+ <=> ADP + Orthophosphate + 5,10-Methenyltetrahydrofolate (R02301, EC 6.3.3.2). Catalysed by 5-formyltetrahydrofolate cyclo-ligase: EYR00_06505.
  5,10-Methenyltetrahydrofolate => Tetrahydrofolate. 5'-Phosphoribosylglycinamide + 5,10-Methenyltetrahydrofolate + H2O <=> 5'-Phosphoribosyl-N-formylglycinamide + Tetrahydrofolate (R04326, EC 2.1.2.2). Catalysed by phosphoribosylglycinamide formyltransferase 1: EYR00_08375.
  10-Formyltetrahydrofolate => Tetrahydrofolate. L-Methionyl-tRNA + 10-Formyltetrahydrofolate <=> Tetrahydrofolate + N-Formylmethionyl-tRNA (R03940, EC 2.1.2.9). Catalysed by methionyl-tRNA formyltransferase: EYR00_10395.
  10-Formyltetrahydrofolate <=> Tetrahydrofolate. 10-Formyltetrahydrofolate + 5'-Phosphoribosylglycinamide <=> Tetrahydrofolate + 5'-Phosphoribosyl-N-formylglycinamide (R04325, EC 2.1.2.2). Catalysed by phosphoribosylglycinamide formyltransferase 1: EYR00_08375.
  10-Formyltetrahydrofolate <=> Tetrahydrofolate. 10-Formyltetrahydrofolate + 1-(5'-Phosphoribosyl)-5-amino-4-imidazolecarboxamide <=> Tetrahydrofolate + 1-(5'-Phosphoribosyl)-5-formamido-4-imidazolecarboxamide (R04560, EC 2.1.2.3). Catalysed by phosphoribosylaminoimidazolecarboxamide formyltransferase / IMP cyclohydrolase: purH (EYR00_08370).
  Folate => Tetrahydrofolate. Tetrahydrofolate + 2 NAD+ <=> Folate + 2 NADH + 2 H+ (R00937, EC 1.5.1.3). Catalysed by dihydrofolate reductase: EYR00_06040.
  Folate => Tetrahydrofolate. Tetrahydrofolate + 2 NADP+ <=> Folate + 2 NADPH + 2 H+ (R00940, EC 1.5.1.3). Catalysed by dihydrofolate reductase: EYR00_06040.
  Folate <=> Dihydrofolate. Dihydrofolate + NAD+ <=> Folate + NADH + H+ (R02235, EC 1.5.1.3). Catalysed by dihydrofolate reductase: EYR00_06040.
  Folate <=> Dihydrofolate. Dihydrofolate + NADP+ <=> Folate + NADPH + H+ (R02236, EC 1.5.1.3). Catalysed by dihydrofolate reductase: EYR00_06040.

Modules complete in this genome
  C1-unit interconversion, prokaryotes (M00140)
